Glutamate metabolism in Roseinatronobacter thiooxidans ALG1
Subsystem of EMBL GEMs Roseinatronobacter thiooxidans ALG1, a genome-scale metabolic model of Roseinatronobacter thiooxidans ALG1. It holds 7 reactions and 12 genes.
The model file names no subsystems; reactions are grouped by the subsystem or pathway that their identifiers have in BiGG, VMH, KEGG or MetaCyc, so a group may be only a fragment of its pathway.

1. Glutaminase, EC 6.3.5.5
   L-Glutamine + H2O -> L-Glutamate + Ammonium  (periplasm)
   Genes: WP_071468498.1

2. Glutamine synthetase, EC 6.3.1.2
   ATP + L-Glutamate + Ammonium -> ADP + L-Glutamine + H+ + Phosphate  (cytosol)
   Genes: WP_071470546.1 or WP_071470559.1 or WP_071470561.1 or WP_071471008.1

3. Glutaminase, EC 6.3.5.5
   L-Glutamine + H2O -> L-Glutamate + Ammonium  (cytosol)
   Genes: WP_071468498.1

4. Glutamate dehydrogenase  NAD, EC 1.4.1.4
   L-Glutamate + H2O + NAD+ -> 2-Oxoglutarate + H+ + NADH + Ammonium  (cytosol)
   Genes: WP_071469284.1 or WP_071470577.1

5. Glutamate dehydrogenase (NADP), EC 1.4.1.4
   L-Glutamate + H2O + NADP+ <-> 2-Oxoglutarate + H+ + NADPH + Ammonium  (cytosol)
   Genes: WP_071469284.1 or WP_071470577.1

6. Glutamate synthase  NADH2, EC 1.4.1.14
   2-Oxoglutarate + L-Glutamine + H+ + NADH -> 2 L-Glutamate + NAD+  (cytosol)
   Genes: WP_071467911.1 and WP_071471127.1

7. Glutamate synthase (NADPH), EC 1.4.1.13
   2-Oxoglutarate + L-Glutamine + H+ + NADPH -> 2 L-Glutamate + NADP+  (cytosol)
   Genes: (WP_071467910.1 and WP_071467911.1) or (WP_071470693.1 and WP_071471007.1)

Genes: WP_071470546.1, WP_071470559.1, WP_071470561.1, WP_071471008.1, WP_071469284.1, WP_071470577.1, WP_071468498.1, WP_071467911.1, WP_071471127.1, WP_071467910.1, WP_071470693.1, WP_071471007.1